Pathway: Flagellar assembly - Campylobacter jejuni subsp. jejuni NCTC 11168 = ATCC 700819
KEGG pathway cje02040
Organism: Campylobacter jejuni subsp. jejuni NCTC 11168 = ATCC 700819 (Prokaryotes > Bacteria > Campylobacterota > Campylobacter)
The steps and any description are KEGG's general ones. This genome's genes are matched to them by orthology.
Class: Cellular Processes > Cell motility

Genes:
- flgA (Cj0769c): flagellar basal body P-ring formation protein FlgA [K02386]
- flgB (Cj0528c): flagellar basal-body rod protein FlgB [K02387]
- flgC (Cj0527c): flagellar basal-body rod protein FlgC [K02388]
- flgD (Cj0042): flagellar basal-body rod modification protein FlgD [K02389]
- flgE (Cj0043): flagellar hook protein FlgE [K02390]
- flgE (Cj1729c): flagellar hook protein FlgE [K02390]
- flgG2 (Cj0697): flagellar basal-body rod protein FlgF [K02391]
- flgG (Cj0698): flagellar basal-body rod protein FlgG [K02392]
- flgH (Cj0687c): flagellar L-ring protein FlgH [K02393]
- flgI (Cj1462): flagellar P-ring protein FlgI [K02394]
- flgJ (Cj1463): peptidoglycan hydrolase FlgJ [K02395]
- flgK (Cj1466): flagellar hook-associated protein 1 [K02396]
- Cj0887c: flagellar hook-associated protein 3 FlgL [K02397]
- flhA (Cj0882c): flagellar biosynthesis protein FlhA [K02400]
- flhB (Cj0335): flagellar biosynthesis protein FlhB [K02401]
- fliA (Cj0061c): RNA polymerase sigma factor FliA [K02405]
- flaC (Cj0720c): flagellin [K02406]
- flaB (Cj1338c): flagellin [K02406]
- flaA (Cj1339c): flagellin [K02406]
- fliD (Cj0548): flagellar hook-associated protein 2 [K02407]
- fliE (Cj0526c): flagellar hook-basal body complex protein FliE [K02408]
- fliF (Cj0318): flagellar M-ring protein FliF [K02409]
- fliG (Cj0319): flagellar motor switch protein FliG [K02410]
- fliH (Cj0320): flagellar assembly protein FliH [K02411]
- fliI (Cj0195): flagellum-specific ATP synthase [K02412; EC 7.4.2.8]
- fliK (Cj0041): flagellar hook-length control protein FliK [K02414]
- fliL (Cj1408): flagellar protein FliL [K02415]
- fliM (Cj0060c): flagellar motor switch protein FliM [K02416]
- fliY (Cj0059c): flagellar motor switch protein FliN [K02417]
- fliN (Cj0351): flagellar motor switch protein FliN [K02417]
- fliP (Cj0820c): flagellar biosynthesis protein FliP [K02419]
- fliQ (Cj1675): flagellar biosynthesis protein FliQ [K02420]
- fliR (Cj1179c): flagellar biosynthesis protein FliR [K02421]
- fliS (Cj0549): flagellar secretion chaperone FliS [K02422]
- motA (Cj0337c): chemotaxis protein MotA [K02556]
- motB (Cj0336c): chemotaxis protein MotB [K02557]
- rpoD (Cj1001): RNA polymerase primary sigma factor [K03086]
- rpoN (Cj0670): RNA polymerase sigma-54 factor [K03092]
- Cj1026c: outer membrane protein FlgP [K09860]
- Cj1025c: flagellar motility protein FlgQ [K24346]
